Organism: Paragemmobacter straminiformis. Proteins placed by automatic annotation (unreviewed entries).

Sub-pathway: pyridoxine 5'-phosphate from D-erythrose 4-phosphate
Step 4 of 5: 4-hydroxythreonine-4-phosphate dehydrogenase (EC 1.1.1.262). Genes: pdxA (H7F16_07715, A0A842I732)
  4-(phosphooxy)-L-threonine + NAD(+) = 3-amino-2-oxopropyl phosphate + CO2 + NADH [RHEA:32275]
Step 5 of 5: pyridoxine 5'-phosphate synthase (EC 2.6.99.2). Genes: pdxJ (H7F16_18575, A0A842ICI8)
  3-amino-2-oxopropyl phosphate + 1-deoxy-D-xylulose 5-phosphate = pyridoxine 5'-phosphate + phosphate + 2 H2O + H(+) [RHEA:15265]

Pathway: pyridoxine 5'-phosphate biosynthesis (cofactor biosynthesis) in Paragemmobacter straminiformis.
